5-phospho-alpha-D-ribose 1-diphosphate biosynthesis in Acidithiobacillus marinus

Class: Metabolic intermediate biosynthesis. Proteins placed by automatic annotation (unreviewed entries).

Sub-pathway: 5-phospho-alpha-D-ribose 1-diphosphate from D-ribose 5-phosphate (route I)
Step 1 of 1: ribose-phosphate diphosphokinase (EC 2.7.6.1). Genes: prs (B1757_07730, A0A2I1DLU5)
  D-ribose 5-phosphate + ATP = 5-phospho-alpha-D-ribose 1-diphosphate + AMP + H(+) [RHEA:15609]
